Pathway: Teichoic acid biosynthesis - Sedimentisphaera cyanobacteriorum L21-RPul-D3
KEGG pathway pbu00552
Organism: Sedimentisphaera cyanobacteriorum L21-RPul-D3 (Prokaryotes > Bacteria > Planctomycetota > Sedimentisphaera)
Derived from the reference map by orthology, which does not show that the pathway is active here.
Class: Metabolism > Glycan biosynthesis and metabolism

Teichoic acids (TAs) are a class of cell surface glycopolymers found in the cell wall of Gram-positive bacteria. They are anionic polymers consisting of glycerol phosphate (GroP) or ribitol phosphate (RboP) repeat units linked by phosphodiester bonds. There are two types of teichoic acids: wall teichoic acid (WTA), which is attached to peptidoglycan by a disaccharide linkage unit, and lipoteichoic acid (LTA), which is attached to the plasma membrane by the Glc-DAG anchor. The repat units of both WTA and LTA may further be modified by glycosyl residues and/or D-alanine esters, generating structural variations.

Reactions
* di-trans,poly-cis-Undecaprenyl diphosphate => di-trans,poly-cis-Undecaprenyl phosphate. di-trans,poly-cis-Undecaprenyl diphosphate + H2O <=> di-trans,poly-cis-Undecaprenyl phosphate + Orthophosphate (R05627, EC 3.6.1.27). Catalysed by undecaprenyl-diphosphatase: uppP (L21SP3_00115).
* UDP-N-acetyl-D-glucosamine + di-trans,poly-cis-Undecaprenyl phosphate => N-Acetyl-alpha-D-glucosaminyl-diphospho-ditrans,octacis-undecaprenol. UDP-N-acetyl-D-glucosamine + di-trans,poly-cis-Undecaprenyl phosphate <=> N-Acetyl-alpha-D-glucosaminyl-diphospho-ditrans,octacis-undecaprenol + UMP (R12859, EC 2.7.8.33). Catalysed by UDP-GlcNAc:undecaprenyl-phosphate/decaprenyl-phosphate GlcNAc-1-phosphate transferase: tagO (L21SP3_01968).
* UDP-D-glucose + 1,2-Diacyl-sn-glycerol => alpha-Glc-DAG. UDP-D-glucose + 1,2-Diacyl-sn-glycerol <=> UDP + alpha-Glc-DAG (R12902, EC 2.4.1.337). Catalysed by 1,2-diacylglycerol 3-alpha-glucosyltransferase: mgtA (L21SP3_01070).
